Organism: Arabidopsis thaliana
Source: MapMan bin assignment (PLAZA 5.0)

Genes assigned to this bin (1):
- rpl36 (ribosomal protein L36)

MapMan bin: Protein biosynthesis > organelle machinery > plastidial ribosome > large ribosomal subunit proteome > component psRPL36
Identifier: 17.7.2.1.31
Parent bin: Protein biosynthesis > organelle machinery > plastidial ribosome > large ribosomal subunit proteome
